EMBL GEMs Beggiatoa alba B18LD: Pyruvate metabolism
Organism: Beggiatoa alba B18LD
5 reactions and 4 genes.
The model file names no subsystems; reactions are grouped by the subsystem or pathway that their identifiers have in BiGG, VMH, KEGG or MetaCyc, so a group may be only a fragment of its pathway.

reaction | equation | compartment | EC | gene rule | PMID
ACKr: Acetate kinase | Acetate + ATP <-> Acetyl phosphate + ADP | cytosol | 2.7.2.15 | WP_002686194.1 or WP_002691069.1 | -
PTAr: Phosphotransacetylase | Acetyl-CoA + Phosphate <-> Acetyl phosphate + CoA | cytosol | 2.3.1.8 | WP_002691072.1 | -
ACS: Acetyl-CoA synthetase | Acetate + ATP + CoA -> Acetyl-CoA + AMP + Diphosphate | cytosol | 6.2.1.1 | WP_002682863.1 | -
LacR: Lactate racemase | L-Lactate <-> D-Lactate | cytosol | 5.1.2.1 | - | -
LDH_D: D-lactate dehydrogenase | D-Lactate + NAD+ <-> H+ + NADH + Pyruvate | cytosol | 1.1.1.28 | - | -

Genes: WP_002686194.1, WP_002691069.1, WP_002682863.1, WP_002691072.1